Organism: Bacillus smithii 7_3_47FAA. Proteins placed by automatic annotation (unreviewed entries).

Other members. Genes: HMPREF1015_01183 (G9QHC4)

Pathway: D-tagatose 6-phosphate degradation (carbohydrate metabolism) in Bacillus smithii 7_3_47FAA.
